UDP-N-acetyl-alpha-D-glucosamine biosynthesis in Micrococcus flavus

Class: Nucleotide-sugar biosynthesis. Proteins placed by automatic annotation (unreviewed entries).

Sub-pathway: UDP-N-acetyl-alpha-D-glucosamine from N-acetyl-alpha-D-glucosamine 1-phosphate
Step 1 of 1: UDP-N-acetylglucosamine diphosphorylase (EC 2.7.7.23); glucosamine-1-phosphate N-acetyltransferase (EC 2.3.1.157). Genes: glmU (BJ976_001651, A0A4Y8X360)
  N-acetyl-alpha-D-glucosamine 1-phosphate + UTP + H(+) = UDP-N-acetyl-alpha-D-glucosamine + diphosphate [RHEA:13509]
  alpha-D-glucosamine 1-phosphate + acetyl-CoA = N-acetyl-alpha-D-glucosamine 1-phosphate + CoA + H(+) [RHEA:13725]
